A KEGG organism pathway
Organism: Bison bison bison (American bison) (Eukaryotes > Animals > Mammals > Artiodactyla)
Projected from a reference pathway through KEGG orthologs, so not all of it need apply to this organism.

## Interactions and regulation (reference wiring, genes placed by orthology)
  Key: -> activation, -| inhibition, => induced expression, =| repressed expression, --- binding, -+- dissociation, ..> indirect effect, -/- lost interaction, ... state change.
  TLR1 --- TLR2
  TLR2 -> RAC1; the complex of MYD88 + TOLLIP + TIRAP
  RAC1 -> PIK3CD group (PIK3CD, PIK3CA, PIK3CB, PIK3R3, PIK3R1, 104992716 [PIK3R1_2_3])
  PIK3CD group -> AKT2 group (AKT2, 104986245 [AKT], 104989637 [AKT], 105003597 [AKT]) (indirect effect)
  AKT2 group -> NFKB1/RELA (indirect effect)
  NFKB1/RELA => TNF; IL1B; IL6; IL12A/IL12B; 104987314 [IL8]/104987320 [IL8]; CCL5; 105004026 [CCL3]/105004028 [CCL3]/105004031 [CCL3]; 105004029 [CCL4]
  LY96 --- TLR4
  TLR4 -> MYD88; TICAM2
  TICAM2 -> TICAM1
  TICAM1 -> TRAF3; the complex of TRAF6 + 105001321 [RIPK1]
  the complex of TRAF6 + 105001321 [RIPK1] -> MAP3K7
  MAP3K7 -> IKBKB; MAP2K3/MAP2K6; MAP2K4/MAP2K7 (phosphorylation)
  IKBKB phosphorylates NFKBIA
  NFKBIA -| NFKB1/RELA
  MAP2K4/MAP2K7 phosphorylates MAPK9/MAPK10/MAPK8
  MAPK9/MAPK10/MAPK8 phosphorylates FOS/JUN
  FOS/JUN => TNF; IL1B; IL6; IL12A/IL12B; 104987314 [IL8]/104987320 [IL8]; CCL5; 105004026 [CCL3]/105004028 [CCL3]/105004031 [CCL3]; 105004029 [CCL4]
  MAP2K3/MAP2K6 phosphorylates MAPK12 group (MAPK12, MAPK11, MAPK14, MAPK13)
  MAPK12 group -> FOS/JUN
  TRAF3 -> the complex of TBK1 + IKBKE
  the complex of TBK1 + IKBKE -> IRF7; IRF3 (phosphorylation)
  IRF7 => 104984810 [IFNA] group (104984810 [IFNA], 104985507 [IFNA], 104989082 [IFNA], 104992606 [IFNA], 104994732 [IFNA], 104995056 [IFNA], 104996675 [IFNA], 104997583 [IFNA], 104999951 [IFNA], 105000964 [IFNA], 105003125 [IFNA]); IFNB1 group (IFNB1, 104983695 [IFNB], 104996149 [IFNB], 105000962 [IFNB], 105000963 [IFNB])
  IRF3 => CD40; CD80; CD86; IFNB1 group; CXCL10; CXCL11; CXCL9
  MYD88 -> the complex of 104991529 [IRAK1] + IRAK4; FADD
  FADD -> CASP8
  the complex of 104991529 [IRAK1] + IRAK4 -> TRAF6
  TRAF6 -> MAP3K7; IRF5
  IRF5 => TNF; IL1B; IL6; IL12A/IL12B; 104987314 [IL8]/104987320 [IL8]; CCL5; 105004026 [CCL3]/105004028 [CCL3]/105004031 [CCL3]; 104984810 [IFNA] group; IFNB1 group
  IRF5 is linked to 105004029 [CCL4] (relation type not given)
  TLR6 --- TLR2
  CD14 -> TLR4
  the complex of MYD88 + TIRAP -> TRAF6
  TAB1 --- TAB2; MAP3K7
  the complex of IKBKB + CHUK -> NFKB1
  TLR5 -> MYD88
  105001321 [RIPK1] -| TRAF6
  MAP3K8 -| NFKB1
  MAP3K8 phosphorylates MAP2K1/MAP2K2
  MAP2K1/MAP2K2 phosphorylates MAPK3/104995620 [ERK]
  MAPK3/104995620 [ERK] -> FOS/JUN
  TLR9 -> MYD88
  MYD88 -> 104991529 [IRAK1]
  TLR3 -> TICAM1
  TLR8 --- MYD88
  IRAK4 --- TRAF6
  IRAK4 -> 104991529 [IRAK1] (phosphorylation)
  104991529 [IRAK1] -> IRF7 (phosphorylation)
  TRAF6 -> IRF7 (phosphorylation)
  SPP1 -> IRF7
  CHUK phosphorylates IRF7
  104984810 [IFNA] group -> IFNAR1/IFNAR2
  IFNAR1/IFNAR2 -> JAK1; TYK2
  TYK2 -> the complex of IRF9 + STAT2 + STAT1
  the complex of IRF9 + STAT2 + STAT1 => CXCL10; CXCL11
  JAK1 -> the complex of IRF9 + STAT2 + STAT1
  IFNB1 group -> IFNAR1/IFNAR2
  STAT1 => CXCL9

## Genes
  PIK3CD (104996058): phosphatidylinositol 4,5-bisphosphate 3-kinase catalytic subunit delta isoform [K00922; EC 2.7.1.153]
  PIK3CA (104999978): phosphatidylinositol 4,5-bisphosphate 3-kinase catalytic subunit alpha isoform [K00922; EC 2.7.1.153]
  PIK3CB (105001799): phosphatidylinositol 4,5-bisphosphate 3-kinase catalytic subunit beta isoform [K00922; EC 2.7.1.153]
  CTSK (104987657): cathepsin K [K01371; EC 3.4.22.38]
  FADD (104986928): LOW QUALITY PROTEIN: FAS-associated death domain protein [K02373]
  NFKB1 (104994637): nuclear factor NF-kappa-B p105 subunit isoform X1 [K02580]
  104992716: phosphoinositide-3-kinase regulatory subunit alpha/beta/delta [K02649]
  PIK3R3 (104994333): phosphatidylinositol 3-kinase regulatory subunit gamma isoform X1 [K02649]
  PIK3R1 (104998445): phosphatidylinositol 3-kinase regulatory subunit alpha isoform X1 [K02649]
  105001321: LOW QUALITY PROTEIN: receptor-interacting serine/threonine-protein kinase 1-like [K02861; EC 2.7.11.1]
  TNF (104983770): tumor necrosis factor isoform X1 [K03156]
  CD40 (104985052): tumor necrosis factor receptor superfamily member 5 isoform X1 [K03160]
  TRAF3 (104996935): TNF receptor-associated factor 3 [K03174]
  TRAF6 (104982477): TNF receptor-associated factor 6 [K03175; EC 2.3.2.27]
  MAP2K1 (104984678): dual specificity mitogen-activated protein kinase kinase 1 isoform X1 [K04368; EC 2.7.12.2]
  MAP2K2 (104979900): dual specificity mitogen-activated protein kinase kinase 2 [K04369; EC 2.7.12.2]
  MAPK3 (104986748): mitogen-activated protein kinase 3 [K04371; EC 2.7.11.24]
  104995620: mitogen-activated protein kinase 1 [K04371; EC 2.7.11.24]
  FOS (105000057): proto-oncogene c-Fos [K04379]
  CD14 (104996353): monocyte differentiation antigen CD14 [K04391]
  RAC1 (104992794): ras-related C3 botulinum toxin substrate 1 [K04392]
  CASP8 (105003655): caspase-8 [K04398; EC 3.4.22.61]
  TAB1 (104992373): TGF-beta-activated kinase 1 and MAP3K7-binding protein 1 [K04403]
  TAB2 (105004816): TGF-beta-activated kinase 1 and MAP3K7-binding protein 2 [K04404]
  MAP3K8 (105003067): mitogen-activated protein kinase kinase kinase 8 isoform X1 [K04415; EC 2.7.11.25]
  MAP3K7 (104984790): mitogen-activated protein kinase kinase kinase 7 isoform X1 [K04427; EC 2.7.11.25]
  MAP2K4 (104990873): dual specificity mitogen-activated protein kinase kinase 4 [K04430; EC 2.7.12.2]
  MAP2K7 (104979935): dual specificity mitogen-activated protein kinase kinase 7 [K04431; EC 2.7.12.2]
  MAP2K3 (104990647): dual specificity mitogen-activated protein kinase kinase 3 [K04432; EC 2.7.12.2]
  MAP2K6 (105000295): dual specificity mitogen-activated protein kinase kinase 6 isoform X1 [K04433; EC 2.7.12.2]
  MAPK9 (104981526): mitogen-activated protein kinase 9 isoform X1 [K04440; EC 2.7.11.24]
  MAPK10 (104992939): mitogen-activated protein kinase 10 isoform X1 [K04440; EC 2.7.11.24]
  MAPK8 (104998999): mitogen-activated protein kinase 8 isoform X1 [K04440; EC 2.7.11.24]
  MAPK12 (104981967): mitogen-activated protein kinase 12 [K04441; EC 2.7.11.24]
  MAPK11 (104981977): mitogen-activated protein kinase 11 [K04441; EC 2.7.11.24]
  MAPK14 (104994938): mitogen-activated protein kinase 14 isoform X1 [K04441; EC 2.7.11.24]
  MAPK13 (104994939): mitogen-activated protein kinase 13 [K04441; EC 2.7.11.24]
  JUN (105000175): transcription factor AP-1 [K04448]
  104986245: RAC-gamma serine/threonine-protein kinase-like [K04456; EC 2.7.11.1]
  104989637: RAC-alpha serine/threonine-protein kinase-like [K04456; EC 2.7.11.1]
  AKT2 (104995356): RAC-beta serine/threonine-protein kinase [K04456; EC 2.7.11.1]
  105003597: RAC-gamma serine/threonine-protein kinase [K04456; EC 2.7.11.1]
  CHUK (105002719): inhibitor of nuclear factor kappa-B kinase subunit alpha isoform X1 [K04467; EC 2.7.11.10]
  IL1B (104984411): interleukin-1 beta [K04519]
  IRF9 (104982030): interferon regulatory factor 9 [K04693]
  MYD88 (104985366): myeloid differentiation primary response protein MyD88 isoform X1 [K04729]
  104991529: LOW QUALITY PROTEIN: interleukin-1 receptor-associated kinase 1-like [K04730; EC 2.7.11.1]
  IRAK4 (105003529): interleukin-1 receptor-associated kinase 4 isoform X1 [K04733; EC 2.7.11.1]
  NFKBIA (104985237): NF-kappa-B inhibitor alpha [K04734]
  RELA (104987029): transcription factor p65 [K04735]
  IFNAR1 (105004621): interferon alpha/beta receptor 1 [K05130]
  IFNAR2 (105004624): interferon alpha/beta receptor 2 [K05131]
  TLR1 (104984012): toll-like receptor 1 [K05398]
  LBP (104980457): lipopolysaccharide-binding protein [K05399]
  LY96 (104993629): lymphocyte antigen 96 [K05400]
  TLR3 (104985558): toll-like receptor 3 isoform X1 [K05401]
  TOLLIP (104987040): toll-interacting protein [K05402]
  TIRAP (104980709): toll/interleukin-1 receptor domain-containing adapter protein [K05403]
  IL6 (104987936): interleukin-6 [K05405]
  IL12A (104988502): interleukin-12 subunit alpha [K05406]
  105004026: C-C motif chemokine 3 [K05408]
  105004028: C-C motif chemokine 3 [K05408]
  105004031: C-C motif chemokine 3 [K05408]
  TICAM2 (105004467): TIR domain-containing adapter molecule 2 [K05409]
  TBK1 (104989798): serine/threonine-protein kinase TBK1 [K05410; EC 2.7.11.10]
  IRF3 (104995732): interferon regulatory factor 3 [K05411]
  CD80 (104992477): T-lymphocyte activation antigen CD80 isoform X1 [K05412]
  CD86 (104984499): T-lymphocyte activation antigen CD86 isoform X1 [K05413]
  104984810: interferon alpha [K05414]
  104985507: interferon alpha [K05414]
  104989082: interferon alpha [K05414]
  104992606: interferon alpha [K05414]
  104994732: interferon alpha [K05414]
  104995056: interferon alpha [K05414]
  104996675: interferon alpha [K05414]
  104997583: interferon alpha [K05414]
  104999951: interferon alpha [K05414]
  105000964: interferon alpha [K05414]
  105003125: interferon alpha [K05414]
  104983695: interferon beta [K05415]
  104996149: interferon beta [K05415]
  IFNB1 (105000961): interferon beta [K05415]
  105000962: interferon beta [K05415]
  105000963: interferon beta [K05415]
  CXCL9 (104987295): C-X-C motif chemokine 9 [K05416]
  IL12B (104999734): interleukin-12 subunit beta [K05425]
  TICAM1 (104979701): TIR domain-containing adapter molecule 1 [K05842]
  SPP1 (105003180): osteopontin [K06250]
  IKBKB (104993223): inhibitor of nuclear factor kappa-B kinase subunit beta isoform X1 [K07209; EC 2.7.11.10]
  IKBKE (104998823): inhibitor of nuclear factor kappa-B kinase subunit epsilon isoform X1 [K07211; EC 2.7.11.10]
  IRF5 (104982338): interferon regulatory factor 5 [K09446]
  IRF7 (104985722): interferon regulatory factor 7 [K09447]
  104987314: interleukin 8 [K10030]
  104987320: interleukin 8 [K10030]
  TLR2 (104989153): toll-like receptor 2 [K10159]
  TLR4 (104994776): toll-like receptor 4 isoform X1 [K10160]
  TLR9 (104997145): toll-like receptor 9 [K10161]
  TLR5 (104997869): toll-like receptor 5 [K10168]
  TLR6 (104984011): toll-like receptor 6 [K10169]
  TLR8 (104981482): toll-like receptor 8 [K10170]
  JAK1 (104988726): tyrosine-protein kinase JAK1 [K11217; EC 2.7.10.2]
  TYK2 (104979826): non-receptor tyrosine-protein kinase TYK2 [K11219; EC 2.7.10.2]
  STAT1 (105003595): signal transducer and activator of transcription 1-alpha/beta isoform X1 [K11220]
  STAT2 (104988072): signal transducer and activator of transcription 2 isoform X1 [K11221]
  CCL5 (105004018): C-C motif chemokine 5 [K12499]
  CXCL10 (104987293): C-X-C motif chemokine 10 [K12671]
  CXCL11 (104987292): C-X-C motif chemokine 11 [K12672]
  105004029: C-C motif chemokine 4 [K12964]

This pathway is Toll-like receptor signaling pathway - Bison bison bison (American bison).
KEGG pathway bbis04620
Class: Organismal Systems > Immune system
